Organism: Brassica oleracea
Source: MapMan bin assignment (PLAZA 5.0)

Genes assigned to this bin (2):
- BolC1t00073H
- BolC3t20075H

MapMan bin: Protein biosynthesis > mRNA quality control > Exon Junction complex (EJC) > peripheral components > component ACINUS
Identifier: 17.3.1.2.4
Parent bin: Protein biosynthesis > mRNA quality control > Exon Junction complex (EJC) > peripheral components
